One subsystem of EMBL GEMs Marinobacter nitratireducens AK21, a genome-scale metabolic model of Marinobacter nitratireducens AK21: 27 reactions and 19 genes.
The model file names no subsystems; reactions are grouped by the subsystem or pathway that their identifiers have in BiGG, VMH, KEGG or MetaCyc, so a group may be only a fragment of its pathway.

reaction | equation | compartment | EC | gene rule | PMID
Murein D,D-endopeptidase (murein5px4p) (periplasm) | H2O + Two disacharide linked murein units, pentapeptide crosslinked tetrapeptide (A2pm->D-ala) (middle of chain) -> Two linked disacharide pentapeptide and tetrapeptide murein units (uncrosslinked, middle of chain) | periplasm | - | WP_081849525.1 or WP_081849563.1 | -
Murein D,D-endopeptidase (murein4px4px4p) (periplasm) | H2O + Three disacharide linked murein units (tetrapeptide crosslinked tetrapeptide (A2pm->D-ala) & tetrapeptide corsslinked tetrapeptide (A2pm->D-ala)) (middle of chain) -> Three disacharide linked murein units (tetrapeptide crosslinked tetrapeptide (A2pm->D-ala), one uncrosslinked tetrapaptide) (middle of chain) | periplasm | - | WP_081849525.1 or WP_081849563.1 | -
Murein lytic transglycosylase (murein4px4p4p) (periplasm) | Three disacharide linked murein units (tetrapeptide crosslinked tetrapeptide (A2pm->D-ala), one uncrosslinked tetrapaptide) (middle of chain) -> N-Acetyl-D-glucosamine(anhydrous)N-Acetylmuramyl-tetrapeptide + Two disacharide linked murein units, tetrapeptide corsslinked tetrapeptide (A2pm->D-ala) (middle of chain) | periplasm | - | WP_036128900.1 or WP_036133115.1 or WP_051669008.1 or WP_051669050.1 | -
N-Acetyl-D-glucosamine(anhydrous)N-Acetylmuramyl-tetrapeptide amidase (periplasm) | N-Acetyl-D-glucosamine(anhydrous)N-Acetylmuramyl-tetrapeptide + H2O -> L-alanine-D-glutamate-meso-2,6-diaminoheptanedioate-D-alanine + N-Acetyl-D-glucosamine(anhydrous)N-Acetylmuramic acid | periplasm | - | WP_036130574.1 | -
Tetrapeptide (LalaDgluMdapDala) transport via ABC system (periplasm) | ATP [cytosol] + H2O [cytosol] + L-alanine-D-glutamate-meso-2,6-diaminoheptanedioate-D-alanine [periplasm] -> L-alanine-D-glutamate-meso-2,6-diaminoheptanedioate-D-alanine [cytosol] + ADP [cytosol] + H+ [cytosol] + Phosphate [cytosol] | several | - | - | -
UDP-N-acetylmuramate:L-alanyl-gamma-D-glutamyl-meso-diaminopimelate-D-alanine ligase | L-alanine-D-glutamate-meso-2,6-diaminoheptanedioate-D-alanine + ATP + UDP-N-acetylmuramate -> ADP + H+ + Phosphate + UDP-N-acetylmuramoyl-L-alanyl-D-gamma-glutamyl-meso-2,6-diaminopimelate-D-alanine | cytosol | - | WP_036131848.1 | -
UDP-N-acetylmuramoyl-L-alanyl-D-gamma-glutamyl-meso-2,6-diaminopimelate-D-alanine L,D-carboxypeptidase | H2O + UDP-N-acetylmuramoyl-L-alanyl-D-gamma-glutamyl-meso-2,6-diaminopimelate-D-alanine -> D-Alanine + UDP-N-acetylmuramoyl-L-alanyl-D-gamma-glutamyl-meso-2,6-diaminopimelate | cytosol | - | - | -
GlcNAc-anhMurNAc transport in via proton symport (periplasm) | N-Acetyl-D-glucosamine(anhydrous)N-Acetylmuramic acid [periplasm] + H+ [periplasm] -> N-Acetyl-D-glucosamine(anhydrous)N-Acetylmuramic acid [cytosol] + H+ [cytosol] | several | - | WP_036130968.1 | -
N-Acetyl-D-glucosamine(anhydrous)N-Acetylmuramyl beta -1,4-N-acetylglucosaminidase | N-Acetyl-D-glucosamine(anhydrous)N-Acetylmuramic acid + H2O -> N-Acetyl-D-glucosamine + 1,6-anhydrous-N-Acetylmuramate | cytosol | - | WP_036129038.1 | -
N-acetylglucosamine kinase | N-Acetyl-D-glucosamine + ATP -> N-Acetyl-D-glucosamine 6-phosphate + ADP + H+ | cytosol | 2.7.1.59 | WP_036127830.1 | -
1,6-anhydrous-N-Acetylmuramate kinase | 1,6-anhydrous-N-Acetylmuramate + ATP + H2O -> N-acetylmuramate 6-phosphate + ADP + H+ | cytosol | - | WP_036134380.1 | -
GlcNAc-anhMurNAc tetrapeptide transport in via proton symport (periplasm) | N-Acetyl-D-glucosamine(anhydrous)N-Acetylmuramyl-tetrapeptide [periplasm] + H+ [periplasm] -> N-Acetyl-D-glucosamine(anhydrous)N-Acetylmuramyl-tetrapeptide [cytosol] + H+ [cytosol] | several | - | WP_036130968.1 | -
N-Acetyl-D-glucosamine(anhydrous)N-Acetylmuramyl-tetrapeptide amidase | N-Acetyl-D-glucosamine(anhydrous)N-Acetylmuramyl-tetrapeptide + H2O -> L-alanine-D-glutamate-meso-2,6-diaminoheptanedioate-D-alanine + N-Acetyl-D-glucosamine(anhydrous)N-Acetylmuramic acid | cytosol | - | WP_036129489.1 | -
N-Acetyl-D-glucosamine(anhydrous)N-Acetylmuramyl-tetrapeptide beta -1,4-N-acetylglucosaminidase | N-Acetyl-D-glucosamine(anhydrous)N-Acetylmuramyl-tetrapeptide + H2O -> N-Acetyl-D-glucosamine + 1,6-anhydrous-N-Acetylmuramyl-tetrapeptide | cytosol | - | WP_036129038.1 | -
Anhydrous-N-Acetylmuramyl-tetrapeptide amidase | 1,6-anhydrous-N-Acetylmuramyl-tetrapeptide + H2O -> L-alanine-D-glutamate-meso-2,6-diaminoheptanedioate-D-alanine + 1,6-anhydrous-N-Acetylmuramate | cytosol | - | WP_036129489.1 | -
Murein D,D-endopeptidase (murein4px4p) (periplasm) | H2O + Two disacharide linked murein units, tetrapeptide corsslinked tetrapeptide (A2pm->D-ala) (middle of chain) -> Two linked disacharide tetrapeptide murein units (uncrosslinked, middle of chain) | periplasm | - | WP_081849525.1 or WP_081849563.1 | -
Murein lytic transglycosylase (murein4p4p) (periplasm) | Two linked disacharide tetrapeptide murein units (uncrosslinked, middle of chain) -> 2 N-Acetyl-D-glucosamine(anhydrous)N-Acetylmuramyl-tetrapeptide | periplasm | - | WP_036128900.1 or WP_036133115.1 or WP_051669008.1 or WP_051669050.1 | -
Murein L,D-endopeptidase (murein5px3p) (periplasm) | H2O + Two disacharide linked murein units, pentapeptide corsslinked tripeptide (A2pm->A2pm) (middle of chain) -> Two linked disacharide pentapeptide and tripeptide murein units (uncrosslinked, middle of chain) | periplasm | - | WP_036128439.1 or WP_036128681.1 or WP_036131923.1 or WP_036134382.1 or WP_051669036.1 or WP_051669104.1 | -
Murein lytic transglycosylase (murein4p3p) (periplasm) | Two linked disacharide tetrapeptide and tripeptide murein units (uncrosslinked, middle of chain) -> N-Acetyl-D-glucosamine(anhydrous)N-Acetylmuramyl-tripeptide + N-Acetyl-D-glucosamine(anhydrous)N-Acetylmuramyl-tetrapeptide | periplasm | - | WP_036128900.1 or WP_036133115.1 or WP_051669008.1 or WP_051669050.1 | -
N-Acetyl-D-glucosamine(anhydrous)N-Acetylmuramyl-tripeptide amidase (periplasm) | N-Acetyl-D-glucosamine(anhydrous)N-Acetylmuramyl-tripeptide + H2O -> L-alanine-D-glutamate-meso-2,6-diaminoheptanedioate + N-Acetyl-D-glucosamine(anhydrous)N-Acetylmuramic acid | periplasm | - | WP_036130574.1 | -
Tripeptide (LalaDgluMdap) transport via ABC system (periplasm) | ATP [cytosol] + H2O [cytosol] + L-alanine-D-glutamate-meso-2,6-diaminoheptanedioate [periplasm] -> L-alanine-D-glutamate-meso-2,6-diaminoheptanedioate [cytosol] + ADP [cytosol] + H+ [cytosol] + Phosphate [cytosol] | several | - | - | -
UDP-N-acetylmuramate:L-alanyl-gamma-D-glutamyl-meso-diaminopimelate ligase | L-alanine-D-glutamate-meso-2,6-diaminoheptanedioate + ATP + UDP-N-acetylmuramate -> ADP + H+ + Phosphate + UDP-N-acetylmuramoyl-L-alanyl-D-gamma-glutamyl-meso-2,6-diaminopimelate | cytosol | - | WP_036131848.1 | -
GlcNAc-anhMurNAc tripeptide transport in via proton symport (periplasm) | N-Acetyl-D-glucosamine(anhydrous)N-Acetylmuramyl-tripeptide [periplasm] + H+ [periplasm] -> N-Acetyl-D-glucosamine(anhydrous)N-Acetylmuramyl-tripeptide [cytosol] + H+ [cytosol] | several | - | WP_036130968.1 | -
N-Acetyl-D-glucosamine(anhydrous)N-Acetylmuramyl-tripeptide amidase | N-Acetyl-D-glucosamine(anhydrous)N-Acetylmuramyl-tripeptide + H2O -> L-alanine-D-glutamate-meso-2,6-diaminoheptanedioate + N-Acetyl-D-glucosamine(anhydrous)N-Acetylmuramic acid | cytosol | - | WP_036129489.1 | -
N-Acetyl-D-glucosamine(anhydrous)N-Acetylmuramyl-tripeptide beta -1,4-N-acetylglucosaminidase | N-Acetyl-D-glucosamine(anhydrous)N-Acetylmuramyl-tripeptide + H2O -> N-Acetyl-D-glucosamine + 1,6-anhydrous-N-Acetylmuramyl-tripeptide | cytosol | - | WP_036129038.1 | -
Anhydrous-N-Acetylmuramyl-tripeptide amidase | 1,6-anhydrous-N-Acetylmuramyl-tripeptide + H2O -> L-alanine-D-glutamate-meso-2,6-diaminoheptanedioate + 1,6-anhydrous-N-Acetylmuramate | cytosol | - | WP_036129489.1 | -
Murein lytic transglycosylase (murein3p3p) (periplasm) | Two linked disacharide tripeptide murein units (uncrosslinked, middle of chain) -> 2 N-Acetyl-D-glucosamine(anhydrous)N-Acetylmuramyl-tripeptide | periplasm | - | WP_036128900.1 or WP_036133115.1 or WP_051669008.1 or WP_051669050.1 | -

Genes: WP_036127830.1, WP_036129489.1, WP_036130574.1, WP_036129038.1, WP_036130968.1, WP_036134380.1, WP_081849525.1, WP_081849563.1, WP_036128439.1, WP_036128681.1, WP_036131923.1, WP_036134382.1, WP_051669036.1, WP_051669104.1, WP_036128900.1, WP_036133115.1, WP_051669008.1, WP_051669050.1, WP_036131848.1

Subsystem: Murein Recycling